astaxanthin biosynthesis (bacteria, fungi, algae) in Chlorella ohadii
Subsystem of Chlorella Ohadii GEM (fayazsoleymani/c_ohadii_GEM), a genome-scale metabolic model of Chlorella ohadii. It holds 4 reactions and 4 genes.

reaction | equation | compartment | EC | gene rule | PMID
isoaspartyl dipeptide hydrolase;isoaspartyl dipeptidase | CPD-12991 + H2O → L-aspartate + Amino-Acids-20 | cytoplasm | 3.4.19.5 | KAI7842193.1 | -
tRNA (guanine37-N1)-methyltransferase;tRNA m1G37 methyltransferase | Guanine37-in-tRNA + S-adenosyl-L-methionine → S-adenosyl-L-homocysteine + tRNA-Containing-N1-Methylguanine-37 + H+ | cytoplasm | 2.1.1.228 | KAI7840974.1 | -
decanoyl-[acp]:NAD+ trans-2-oxidoreductase | NAD+ + Decanoyl-ACP → H+ + NADH + (2E)-Decenoyl-[acp] | chloroplast | - | KAI7843055.1 | - Closed in the default model.
omega-6 fatty acid desaturase, chloroplastic | [GL0501] MGDG(18:1(9Z)/16:1(7Z)), prokaryotic + 2 H+ + oxygen + 2 Reduced-ferredoxins → [GL0501] MGDG(18:1(9Z)/16:2(7Z,10Z)), prokaryotic + 2 H2O + 2 Oxidized-ferredoxins | chloroplast | - | KAI7840751.1 | - Closed in the default model.

Genes: KAI7842193.1, KAI7840974.1, KAI7843055.1, KAI7840751.1